Xanthomonas citri subsp. citri A306

Carbohydrate-active enzymes of this genome, by CAZy family (locus or protein name [GenBank protein]).
Taxonomy ID: 1308541
Lineage: cellular organisms; Bacteria; Pseudomonadati; Pseudomonadota; Gammaproteobacteria; Lysobacterales; Lysobacteraceae; Xanthomonas; Xanthomonas citri group; Xanthomonas citri; Xanthomonas citri pv. citri
Glycoside Hydrolases (GH) in 111 proteins; GlycosylTransferases (GT) in 54 proteins; Polysaccharide Lyases (PL) in 5 proteins; Carbohydrate Esterases (CE) in 7 proteins; Carbohydrate-Binding Modules (CBM) in 17 proteins

GH1
  J151_03923 [AJD70329.1]
GH2
  J151_00829 (fragment) [AJD67298.1]
  J151_01452 [AJD67898.1]
  J151_03261 [AJD69672.1]
  J151_03496 [AJD69904.1]
  J151_04431 [AJD70827.1]
GH3
  J151_01478 [AJD67924.1]
  J151_01595 [AJD68040.1]
  J151_01949 [AJD68387.1]
  J151_03262 [AJD69673.1]
  J151_04048 [AJD70453.1]
  J151_04414 [AJD70810.1]
GH4
  J151_03267 [AJD69678.1]
GH5
  J151_00141 [AJD66613.1]
  J151_00142 [AJD66614.1]
  J151_00143 [AJD66615.1]
  J151_00467 [AJD66939.1]
  J151_01952 [AJD68390.1]
GH5+CBM2
  J151_00735 [AJD67204.1]
GH8
  J151_03701 [AJD70107.1]
GH9
  J151_02699 [AJD69118.1]
GH10
  J151_04433 (fragment) [AJD70829.1]
  J151_04430 [AJD70826.1]
  J151_04435 [AJD70831.1]
GH12
  J151_03694 (fragment) [AJD70100.1]
  J151_03693 (fragment) [AJD70099.1]
GH13
  J151_00271 [AJD66743.1]
  J151_00272 [AJD66744.1]
  J151_00552 [AJD67023.1]
  J151_00923 [AJD67390.1]
  J151_02778 [AJD69194.1]
  J151_02785 [AJD69201.1]
  J151_03678 [AJD70084.1]
GH15
  J151_04260 [AJD70656.1]
  J151_01313 [AJD67762.1]
  J151_03395 [AJD69804.1]
GH16
  J151_01427 [AJD67873.1]
GH18
  J151_03259 [AJD69670.1]
GH19
  J151_00589 [AJD67060.1]
  J151_02835 [AJD69249.1]
  J151_02792 [AJD69208.1]
GH20
  J151_03260 [AJD69671.1]
GH23
  J151_02634 [AJD69053.1]
  J151_03746 [AJD70152.1]
GH23+CBM50
  J151_01220 [AJD67673.1]
  J151_02911 [AJD69323.1]
GH24
  J151_01194 [AJD67652.1]
GH28
  J151_00782 [AJD67251.1]
  J151_02546 [AJD68968.1]
GH29
  J151_03258 [AJD69669.1]
GH29+CBMnc+CBMnc
  J151_01450 [AJD67896.1]
GH30
  J151_01312 [AJD67761.1]
  J151_01059 (fragment) [AJD67525.1]
GH31
  J151_01928 [AJD68367.1]
GH33
  J151_03274 [AJD69685.1]
GH35
  J151_01927 [AJD68366.1]
  J151_03264 [AJD69675.1]
  J151_03270 [AJD69681.1]
  J151_02720 [AJD69139.1]
GH37
  J151_00726 [AJD67195.1]
GH39
  J151_04234 [AJD70630.1]
GH43
  J151_02712 [AJD69131.1]
  J151_04439 [AJD70835.1]
GH43+CBM91
  J151_00282 [AJD66754.1]
  J151_01417 [AJD67863.1]
  J151_04365 [AJD70761.1]
  J151_04413 [AJD70809.1]
GH51
  J151_01428 [AJD67874.1]
GH53
  J151_00697 [AJD67166.1]
  J151_01453 [AJD67899.1]
GH67
  J151_04410 [AJD70806.1]
GH73
  J151_02135 [AJD68572.1]
GH74
  J151_01925 [AJD68364.1]
GH77
  J151_00551 [AJD67022.1]
GH84
  J151_04107 [AJD70506.1]
GH89
  J151_00830 [AJD67299.1]
GH92
  J151_01315 [AJD67764.1]
  J151_03269 [AJD69680.1]
  J151_03655 [AJD70061.1]
  J151_04539 [AJD70929.1]
GH94
  J151_04378 [AJD70774.1]
GH95
  J151_01929 [AJD68368.1]
GH97
  J151_02781 [AJD69197.1]
  J151_03497 [AJD69905.1]
GH98+CBM35
  J151_00943 [AJD67409.1]
GH103
  J151_00050 [AJD66522.1]
  J151_00783 [AJD67252.1]
  J151_03411 [AJD69820.1]
  J151_04478 [AJD70868.1]
GH108
  J151_01757 [AJD68200.1]
GH113
  J151_03708 [AJD70114.1]
GH115
  J151_04377 [AJD70773.1]
GH121
  J151_02713 [AJD69132.1]
GH125
  J151_03268 [AJD69679.1]
GH144
  J151_02484 [AJD68907.1]
GH146
  J151_02709 [AJD69128.1]
GH158
  J151_00917 [AJD67384.1]
GH186
  J151_04465 [AJD70861.1]
GHnc
  J151_00079 [AJD66551.1]
  J151_00540 [AJD67011.1]
  J151_02421 [AJD68845.1]
  J151_02799 [AJD69215.1]
  J151_03819 [AJD70225.1]
  J151_01265 [AJD67715.1]
  J151_00784 [AJD67253.1]
GT1
  J151_02747 [AJD69165.1]
  J151_04100 [AJD70499.1]
GT2
  J151_00740 [AJD67209.1]
  J151_01847 [AJD68289.1]
  J151_01967 [AJD68404.1]
  J151_02285 [AJD68712.1]
  J151_02749 [AJD69167.1]
  J151_03233 [AJD69644.1]
  J151_03703 [AJD70109.1]
  J151_03710 [AJD70116.1]
  J151_03712 [AJD70118.1]
  J151_03895 [AJD70301.1]
  J151_03974 [AJD70379.1]
  J151_04088 [AJD70487.1]
  J151_04266 [AJD70662.1]
  J151_01253 (fragment) [AJD67703.1]
GT2+GT2
  J151_03784 [AJD70190.1]
  J151_02113 [AJD68550.1]
GT2+GTnc
  J151_03293 [AJD69704.1]
GT4
  J151_00153 [AJD66625.1]
  J151_01165 [AJD67626.1]
  J151_01853 [AJD68295.1]
  J151_02760 [AJD69178.1]
  J151_03653 [AJD70059.1]
  J151_03921 [AJD70327.1]
  J151_00154 [AJD66626.1]
  J151_00159 [AJD66631.1]
  J151_01854 [AJD68296.1]
  J151_03783 [AJD70189.1]
GT5
  J151_00548 [AJD67019.1]
GT9
  J151_01228 [AJD67680.1]
GT19
  J151_01554 [AJD68000.1]
GT20
  J151_03396 [AJD69805.1]
GT25
  J151_00334 [AJD66806.1]
GT26
  J151_00158 [AJD66630.1]
  J151_02755 [AJD69173.1]
GT28
  J151_00904 [AJD67371.1]
GT30
  J151_03650 [AJD70056.1]
GT32
  J151_02693 [AJD69112.1]
GT41
  J151_01069 [AJD67535.1]
GT51
  J151_01282 [AJD67731.1]
  J151_03234 [AJD69645.1]
  J151_03292 [AJD69703.1]
  J151_03570 [AJD69978.1]
GT70
  J151_02757 [AJD69175.1]
GT83
  J151_01361 [AJD67808.1]
GT94
  J151_02759 [AJD69177.1]
GT119
  J151_00903 [AJD67370.1]
  J151_00781 [AJD67250.1]
GT121
  J151_03975 [AJD70380.1]
  J151_03652 [AJD70058.1]
GTnc
  J151_03718 [AJD70124.1]
  J151_00854 [AJD67323.1]
PL1
  J151_03171 [AJD69583.1]
  J151_03747 [AJD70153.1]
  J151_02544 (fragment) [AJD68966.1]
PL3
  J151_03107 [AJD69519.1]
PL4
  J151_03692 [AJD70098.1]
CE4
  J151_00418 [AJD66890.1]
CE4+GH153
  J151_01968 [AJD68405.1]
CE9
  J151_00837 [AJD67306.1]
CE11
  J151_00910 [AJD67377.1]
CE12
  J151_00287 [AJD66759.1]
CE20
  J151_01926 [AJD68365.1]
  J151_04411 [AJD70807.1]
CBM48+GH13
  J151_00549 [AJD67020.1]
  J151_00550 [AJD67021.1]
  J151_00554 [AJD67025.1]
  J151_03442 [AJD69851.1]
  J151_00273 [AJD66745.1]
CBM50
  J151_01882 [AJD68324.1]
  J151_03980 [AJD70385.1]
  J151_04024 [AJD70429.1]